A KEGG organism pathway
Organism: Kitasatospora albolonga (Prokaryotes > Bacteria > Actinomycetota > Kitasatospora)
Genes are placed on KEGG's reference pathway by orthology. The organism may not use every step.

Genes:
B7C62_00265: glycosyl hydrolase [K01201; EC 3.2.1.45]
B7C62_23265: histidine ammonia-lyase [K01745; EC 4.3.1.3]

This pathway is Cornified envelope formation - Kitasatospora albolonga.
KEGG pathway kab04382
Class: Organismal Systems > Development and regeneration
